Coenzyme A biosynthesis in Marinomonas mediterranea MMB-1

Class: Cofactor biosynthesis. Proteins placed by automatic annotation (unreviewed entries).

Sub-pathway: CoA from (R)-pantothenate
Step 1 of 5: pantothenate kinase (EC 2.7.1.33). Genes: coaX (Marme_0223, F2JX08)
  (R)-pantothenate + ATP = (R)-4'-phosphopantothenate + ADP + H(+) [RHEA:16373]
Step 3 of 5: phosphopantothenoylcysteine decarboxylase (EC 4.1.1.36); phosphopantothenate--cysteine ligase (CTP) (EC 6.3.2.5). Genes: coaBC (Marme_0509, F2K090)
  N-[(R)-4-phosphopantothenoyl]-L-cysteine + H(+) = (R)-4'-phosphopantetheine + CO2 [RHEA:16793]
  (R)-4'-phosphopantothenate + L-cysteine + CTP = N-[(R)-4-phosphopantothenoyl]-L-cysteine + CMP + diphosphate + H(+) [RHEA:19397]
Step 4 of 5: pantetheine-phosphate adenylyltransferase (EC 2.7.7.3). Genes: coaD (Marme_3697, F2JW19)
  (R)-4'-phosphopantetheine + ATP + H(+) = 3'-dephospho-CoA + diphosphate [RHEA:19801]
Step 5 of 5: dephospho-CoA kinase (EC 2.7.1.24). Genes: coaE (Marme_2031, F2K3D7)
  3'-dephospho-CoA + ATP = ADP + CoA + H(+) [RHEA:18245]
